7-cyano-7-deazaguanine biosynthesis in Gluconacetobacter aggeris

Class: Purine metabolism. Proteins placed by automatic annotation (unreviewed entries).

Member: 6-carboxytetrahydropterin synthase (EC 4.1.2.50). Genes: HLH36_17565 (A0A7W4P002)
  7,8-dihydroneopterin 3'-triphosphate + H2O = 6-carboxy-5,6,7,8-tetrahydropterin + triphosphate + acetaldehyde + 2 H(+) [RHEA:27966]
Member: 7-carboxy-7-deazaguanine synthase (EC 4.3.99.3). Genes: queE (HLH36_17555, A0A7W4NXQ4)
  6-carboxy-5,6,7,8-tetrahydropterin + H(+) = 7-carboxy-7-carbaguanine + NH4(+) [RHEA:27974]
Member: 7-cyano-7-deazaguanine synthase (EC 6.3.4.20). Genes: queC (HLH36_17560, A0A7W4NXV0)
  7-carboxy-7-carbaguanine + NH4(+) + 2 ATP = 7-cyano-7-carbaguanine + 2 AMP + 2 diphosphate + 2 H(+) [RHEA:27982]
